Organism: Gordonia spumicola. Proteins placed by automatic annotation (unreviewed entries).

Member: phosphoenolpyruvate carboxykinase (GTP) (EC 4.1.1.32). Genes: pckG (nbrc107696_20270, A0A7I9V8Y6)
  oxaloacetate + GTP = phosphoenolpyruvate + GDP + CO2 [RHEA:10388]
Member: fructose-bisphosphatase (EC 3.1.3.11). Genes: glpX (nbrc107696_22980, A0A7I9V9D4)
  beta-D-fructose 1,6-bisphosphate + H2O = beta-D-fructose 6-phosphate + phosphate [RHEA:11064]
Member: glucose-6-phosphate isomerase (EC 5.3.1.9). Genes: pgi (nbrc107696_14960, A0A7I9V7J6)
  alpha-D-glucose 6-phosphate = beta-D-fructose 6-phosphate [RHEA:11816]
Member: triose-phosphate isomerase (EC 5.3.1.1). Genes: tpiA (nbrc107696_31890, A0A7I9VCD0)
  D-glyceraldehyde 3-phosphate = dihydroxyacetone phosphate [RHEA:18585]

Pathway: gluconeogenesis (carbohydrate biosynthesis) in Gordonia spumicola.
